Organism: Maribacter algarum (ex Zhang et al. 2020). Proteins placed by automatic annotation (unreviewed entries).

Sub-pathway: acetyl-CoA from acetate
Step 1 of 2: acetate kinase (EC 2.7.2.1). Genes: ackA (FEE95_11240, A0A5S3PVP8)
  acetate + ATP = acetyl phosphate + ADP [RHEA:11352]
Step 2 of 2: phosphate acetyltransferase (EC 2.3.1.8). Genes: FEE95_11235 (A0A5S3PQN3)
  acetyl-CoA + phosphate = acetyl phosphate + CoA [RHEA:19521]

Pathway: acetyl-CoA biosynthesis (metabolic intermediate biosynthesis) in Maribacter algarum (ex Zhang et al. 2020).
